Organism: Sus scrofa

Receptors in cell-cell communication lists:
- ADIPOR1: listed by ConnectomeDB2025; inferred from the human pair; PMID 21836066
- MFRP: listed by ConnectomeDB2025; inferred from the human pair; PMID 21810984

Ligand: C1QTNF5